L-valine biosynthesis in Lactococcus hircilactis

Class: Amino-acid biosynthesis. Proteins placed by automatic annotation (unreviewed entries).

Sub-pathway: L-valine from pyruvate
Step 1 of 4: acetolactate synthase (EC 2.2.1.6). Genes: GHI93_09950 (A0A7X1Z9J1), ilvN (GHI93_09955, A0A7X1ZAG0)
  2 pyruvate + H(+) = (2S)-2-acetolactate + CO2 [RHEA:25249]
Step 2 of 4: ketol-acid reductoisomerase (NADP(+)) (EC 1.1.1.86); ketol-acid reductoisomerase [NAD(P)(+)] (EC 1.1.1.383). Genes: ilvC (GHI93_09960, A0A7X1Z9C3)
  (2R)-2,3-dihydroxy-3-methylbutanoate + NADP(+) = (2S)-2-acetolactate + NADPH + H(+) [RHEA:22068]
  (2R,3R)-2,3-dihydroxy-3-methylpentanoate + NADP(+) = (S)-2-ethyl-2-hydroxy-3-oxobutanoate + NADPH + H(+) [RHEA:13493]
Step 3 of 4: dihydroxy-acid dehydratase (EC 4.2.1.9). Genes: ilvD (GHI93_09945, A0A7X1ZBG0)
  (2R,3R)-2,3-dihydroxy-3-methylpentanoate = (S)-3-methyl-2-oxopentanoate + H2O [RHEA:27694]
  (2R)-2,3-dihydroxy-3-methylbutanoate = 3-methyl-2-oxobutanoate + H2O [RHEA:24809]
Step 4 of 4: branched-chain-amino-acid transaminase (EC 2.6.1.42). Genes: GHI93_00890 (A0A7X1Z855)
  L-valine + 2-oxoglutarate = 3-methyl-2-oxobutanoate + L-glutamate [RHEA:24813]
  L-leucine + 2-oxoglutarate = 4-methyl-2-oxopentanoate + L-glutamate [RHEA:18321]
  L-isoleucine + 2-oxoglutarate = (S)-3-methyl-2-oxopentanoate + L-glutamate [RHEA:24801]
